Organism: Leptospira interrogans serovar Lai 56601, genome GCF_000092565.1 (Spirochaetota); 3 of 7 orthologous groups of one pathway present.

- RidA, Enamine deaminase RidA (COG0251; EC 3.5.99.10): LA_RS14030 (WP_001023796.1, 155 aa)
  (1) 2-iminobutanoate + H2O = 2-oxobutanoate + NH4(+). (2) 2-iminopropanoate + H2O = pyruvate + NH4(+)
- YdfG, 3-hydroxy acid dehydrogenase (COG4221; 1.1.1.298;EC 1.1.1.381): LA_RS18245 (WP_000600052.1, 270 aa)
  3-hydroxypropanoate + NADP(+) = 3-oxopropanoate + NADPH + H(+); L-allo-threonine + NADP(+) = aminoacetone + CO2 + NADPH
- RutF, NADH-flavin reductase (COG1853; EC 1.5.1.42): LA_RS11985 (WP_000704507.1, 159 aa)
  FMNH2 + NAD(+) = FMN + NADH + 2 H(+)
Not found in this genome: SsuD (COG2141), PncA (COG1335), NfnB (COG0778), UraA (COG2233)

Pathway or system: Pyrimidine degradation.
